Biotin biosynthesis in Hydrogenovibrio marinus

Class: Cofactor biosynthesis. Proteins placed by automatic annotation (unreviewed entries).

Sub-pathway: 7,8-diaminononanoate from 8-amino-7-oxononanoate (SAM route)
Step 1 of 1: adenosylmethionine--8-amino-7-oxononanoate transaminase (EC 2.6.1.62). Genes: bioA (EI16_05705, A0A066ZU47)
  (8S)-8-amino-7-oxononanoate + S-adenosyl-L-methionine = S-adenosyl-4-methylsulfanyl-2-oxobutanoate + (7R,8S)-7,8-diammoniononanoate [RHEA:16861]

Sub-pathway: biotin from 7,8-diaminononanoate
Step 1 of 2: dethiobiotin synthase (EC 6.3.3.3). Genes: bioD (EI16_05785, A0A067A0C9)
  (7R,8S)-7,8-diammoniononanoate + CO2 + ATP = (4R,5S)-dethiobiotin + ADP + phosphate + 3 H(+) [RHEA:15805]
Step 2 of 2: biotin synthase (EC 2.8.1.6). Genes: bioB (EI16_08410, A0A067A1R7)
  (4R,5S)-dethiobiotin + (sulfur carrier)-SH + 2 reduced [2Fe-2S]-[ferredoxin] + 2 S-adenosyl-L-methionine = (sulfur carrier)-H + biotin + 2 5'-deoxyadenosine + 2 L-methionine + 2 oxidized [2Fe-2S]-[ferredoxin] [RHEA:22060]

Not placed at a step:
Member: malonyl-[acyl-carrier protein] O-methyltransferase (EC 2.1.1.197). Genes: bioC (EI16_08395, A0A066ZS32)
  malonyl-[ACP] + S-adenosyl-L-methionine = malonyl-[ACP] methyl ester + S-adenosyl-L-homocysteine [RHEA:17105]
Member: 8-amino-7-oxononanoate synthase (EC 2.3.1.47). Genes: bioF (EI16_08405, A0A066ZVJ8)
  6-carboxyhexanoyl-[ACP] + L-alanine + H(+) = (8S)-8-amino-7-oxononanoate + holo-[ACP] + CO2 [RHEA:42288]
